Biotin biosynthesis in Pantoea wallisii

Class: Cofactor biosynthesis. Proteins placed by automatic annotation (unreviewed entries).

Sub-pathway: 7,8-diaminononanoate from 8-amino-7-oxononanoate (SAM route)
Step 1 of 1: adenosylmethionine--8-amino-7-oxononanoate transaminase (EC 2.6.1.62). Genes: bioA (HA48_19790, A0A1X1CX92)
  (8S)-8-amino-7-oxononanoate + S-adenosyl-L-methionine = S-adenosyl-4-methylsulfanyl-2-oxobutanoate + (7R,8S)-7,8-diammoniononanoate [RHEA:16861]

Sub-pathway: biotin from 7,8-diaminononanoate
Step 1 of 2: dethiobiotin synthase (EC 6.3.3.3). Genes: bioD (HA48_20825, A0A1X1CUY4), bioD (HA48_09020, A0A1X1DA95)
  (7R,8S)-7,8-diammoniononanoate + CO2 + ATP = (4R,5S)-dethiobiotin + ADP + phosphate + 3 H(+) [RHEA:15805]
Step 2 of 2: biotin synthase (EC 2.8.1.6). Genes: bioB (HA48_19795, A0A1X1CXB3)
  (4R,5S)-dethiobiotin + (sulfur carrier)-SH + 2 reduced [2Fe-2S]-[ferredoxin] + 2 S-adenosyl-L-methionine = (sulfur carrier)-H + biotin + 2 5'-deoxyadenosine + 2 L-methionine + 2 oxidized [2Fe-2S]-[ferredoxin] [RHEA:22060]

Not placed at a step:
Member: enoyl-[acyl-carrier-protein] reductase (NADH) (EC 1.3.1.9). Genes: HA48_06660 (A0A1X1DB77)
  a 2,3-saturated acyl-[ACP] + NAD(+) = a (2E)-enoyl-[ACP] + NADH + H(+) [RHEA:10240]
Member: pimeloyl-[acyl-carrier protein] methyl ester esterase (EC 3.1.1.85). Genes: bioH (HA48_09190, A0A1X1D9U2)
  6-carboxyhexanoyl-[ACP] methyl ester + H2O = 6-carboxyhexanoyl-[ACP] + methanol + H(+) [RHEA:42700]
